EMBL GEMs Aneurinibacillus terranovensis DSM 18919: Pyrimidine catabolism
Organism: Aneurinibacillus terranovensis DSM 18919
3 reactions and 3 genes.
The model file names no subsystems; reactions are grouped by the subsystem or pathway that their identifiers have in BiGG, VMH, KEGG or MetaCyc, so a group may be only a fragment of its pathway.

- 5,6-dihydrouracil + H2O => H+ + N-Carbamoyl-beta-alanine in the cytosol. Dihydropyrimidinase (5,6-dihydrouracil) (EC 3.5.2.2), encoded by WP_027414744.1.
- 2 H+ + H2O + N-Carbamoyl-beta-alanine => Beta-Alanine + CO2 + Ammonium in the cytosol. B-ureidopropionase (EC 3.5.1.6), encoded by WP_035101273.1.
- 5,6-dihydrouracil + NADP+ <=> H+ + NADPH + Uracil in the cytosol. Dihydrouracil dehydrogenase (NADP) (EC 1.3.1.2), encoded by WP_027416706.1.

Genes: WP_027414744.1, WP_027416706.1, WP_035101273.1